Organism: Luteococcus japonicus LSP_Lj1. Proteins placed by automatic annotation (unreviewed entries).

Sub-pathway: 7,8-dihydroneopterin triphosphate from GTP
Step 1 of 1: GTP cyclohydrolase I (EC 3.5.4.16). Genes: folE (FM114_01085, A0A1R4ICP9)
  GTP + H2O = 7,8-dihydroneopterin 3'-triphosphate + formate + H(+) [RHEA:17473]

Pathway: 7,8-dihydroneopterin triphosphate biosynthesis (cofactor biosynthesis) in Luteococcus japonicus LSP_Lj1.
